Histidine biosynthesis in Piscirickettsia salmonis LF-89 ATCC VR-1361

Genome GCF_000300295.4 (Gammaproteobacteria); 3 of 11 orthologous groups present.

- PrsA, Phosphoribosylpyrophosphate synthetase (COG0462; EC 2.7.6.1): PSLF89_RS29555 (WP_026063691.1, 315 aa)
- HisI2, Phosphoribosyl-ATP pyrophosphohydrolase (COG0140; EC 3.6.1.31): PSLF89_RS22800 (WP_017376064.1, 66 aa)
- HisB1/GmhB, Histidinol phosphatase, HAD superfamily (COG0241; EC 3.1.3.15): PSLF89_RS33390 (WP_017378402.1, 187 aa)
Not found in this genome: HisG (COG0040), HisI1 (COG0139), HisA (COG0106), HisF (COG0107), HisH (COG0118), HisB2 (COG0131), HIS2 (COG1387), HisD (COG0141)
